Phosphate and sulfur in Cupriavidus gilardii CR3
Subsystem of EMBL GEMs Cupriavidus gilardii CR3, a genome-scale metabolic model of Cupriavidus gilardii CR3. It holds 7 reactions and 1 gene.
The model file names no subsystems; reactions are grouped by the subsystem or pathway that their identifiers have in BiGG, VMH, KEGG or MetaCyc, so a group may be only a fragment of its pathway.

- O2 + Ethanesulfonate + Flavin mononucleotide reduced → Acetaldehyde + FMN + H+ + H2O + Sulfite in the cytosol. FMN dependent monooxygenase  ethanesulfonate, encoded by WP_053824044.1.
- Methanesulfonate + O2 + Flavin mononucleotide reduced → Formaldehyde + FMN + H+ + H2O + Sulfite in the cytosol. FmnRD dependent monooxygenase  methanesulfonate, encoded by WP_053824044.1.
- O2 + Butanesulfonate + Flavin mononucleotide reduced → Butanal + FMN + H+ + H2O + Sulfite in the cytosol. FMN dependent monooxygenase  butanesulfonate, encoded by WP_053824044.1.
- O2 + Flavin mononucleotide reduced + Hexanesulfonate → FMN + H+ + H2O + Sulfite + Hexanal in the cytosol. FMN dependent monooxygenase  hexanesulfonate, encoded by WP_053824044.1.
- O2 + Taurine + Flavin mononucleotide reduced → FMN + H+ + H2O + Sulfite + Aminoacetaldehyde in the cytosol. FMN dependent monooxygenase  taurine, encoded by WP_053824044.1.
- O2 + Flavin mononucleotide reduced + Sulfoacetate → FMN + Glyoxylate + H+ + H2O + Sulfite in the cytosol. FMN dependent monooxygenase  sulfoacetate, encoded by WP_053824044.1.
- O2 + Flavin mononucleotide reduced + Isethionate → FMN + Glycolaldehyde + H+ + H2O + Sulfite in the cytosol. FMN dependent monooxygenase  isethionate, encoded by WP_053824044.1.